NADH dehydrogenase in Pelosinus fermentans JBW45

Genome GCF_000271665.2 (Negativicutes); 14 of 15 orthologous groups present.

- NuoB, NADH:ubiquinone oxidoreductase 20 kD subunit (chain B) or related Fe-S oxidoreductase (COG0377; EC 7.1.1.2): JBW_RS21755 (WP_007960075.1, 171 aa)
- NuoD, NADH:ubiquinone oxidoreductase 49 kD subunit (chain D) (COG0649; EC 7.1.1.2): JBW_RS21745 (WP_007960077.1, 365 aa)
- NuoK, NADH:ubiquinone oxidoreductase subunit 11 or 4L (chain K) (COG0713; EC 7.1.1.2): JBW_RS21725 (WP_007960082.1, 102 aa)
- NuoA, NADH:ubiquinone oxidoreductase subunit 3 (chain A) (COG0838; EC 7.1.1.2): JBW_RS21760 (WP_007960073.1, 120 aa)
- NuoJ, NADH:ubiquinone oxidoreductase subunit 6 (chain J) (COG0839; EC 7.1.1.2): JBW_RS21730 (WP_007960081.1, 169 aa)
- NuoC, NADH:ubiquinone oxidoreductase 27 kD subunit (chain C) (COG0852; EC 7.1.1.2): JBW_RS21750 (WP_007960076.1, 155 aa)
- NuoH, NADH:ubiquinone oxidoreductase subunit 1 (chain H) (COG1005; EC 7.1.1.2): JBW_RS21740 (WP_007960079.1, 346 aa)
- NuoN, NADH:ubiquinone oxidoreductase subunit 2 (chain N) (COG1007; EC 7.1.1.2): JBW_RS21710 (WP_007960086.1, 471 aa)
- NuoM, NADH:ubiquinone oxidoreductase subunit 4 (chain M) (COG1008; EC 7.1.1.2): JBW_RS21715 (WP_007960085.1, 511 aa)
- NuoL, Membrane H+-translocase/NADH:ubiquinone oxidoreductase subunit 5 (chain L)/Multisubunit Na+/H+ antiporter, MnhA subunit (COG1009; EC 7.1.1.2): JBW_RS21720 (WP_045820644.1, 634 aa)
- NuoG, NADH dehydrogenase/NADH:ubiquinone oxidoreductase 75 kD subunit (chain G) (COG1034; EC 7.1.1.2): JBW_RS06965 (WP_007956732.1, 101 aa)
- NuoI, Formate hydrogenlyase subunit 6/NADH:ubiquinone oxidoreductase 23 kD subunit (chain I) (COG1143; EC 7.1.1.2): JBW_RS01795 (WP_007961442.1, 271 aa), JBW_RS05730 (WP_007957188.1, 399 aa), JBW_RS05815 (WP_007957160.1, 398 aa), JBW_RS10685 (WP_007952916.1, 1174 aa), JBW_RS14545 (WP_007957706.1, 1180 aa), JBW_RS15110 (WP_007957922.1, 270 aa), JBW_RS17770 (WP_007960679.1, 355 aa), JBW_RS21735 (WP_007960080.1, 157 aa), JBW_RS23040 (WP_007954894.1, 381 aa), JBW_RS23560 (WP_007954719.1, 544 aa)
- NuoF, NADH:ubiquinone oxidoreductase, NADH-binding 51 kD subunit (chain F) (COG1894; EC 7.1.1.2): JBW_RS20010 (WP_007953235.1, 596 aa)
- NuoE, NADH:ubiquinone oxidoreductase 24 kD subunit (chain E) (COG1905; EC 7.1.1.2): JBW_RS20025 (WP_007953238.1, 164 aa)
Not found in this genome: NDUFA12 (COG3761)
